Tp5g02230 targets
Thellungiella parvula, PlantRegMap

Method: promoter scan with the factor's binding motif, no further support

Genes with the motif in their promoter (74):
Tp1g40080, Tp7g32060, Tp6g01930, Tp6g23010, Tp1g07560, Tp5g12420, Tp4g12060, Tp4g19230, Tp3g18520, Tp1g35940, Tp3g08550, Tp6g12910, Tp4g23210, Tp6g27790, Tp3g29870, Tp5g29420, Tp5g08410, Tp1g16170, Tp5g12220, Tp2g22700, Tp1g13290, Tp5g12820, Tp7g11670, Tp7g12790, Tp2g06960,
Tp7g01190, Tp1g09050, Tp2g10540, Tp7g24330, Tp7g21100, Tp7g21360, Tp4g11110, Tp2g13530, Tp7g03750, Tp1g37580, Tp3g07750, Tp7g21370, Tp3g16310, Tp6g05410, Tp3g15650, Tp5g27600, Tp7g30950, Tp7g23180, Tp7g27620, Tp6g12800, Tp6g10990, Tp5g14330, Tp6g07980, Tp6g18570, Tp2g13270,
Tp3g00330, Tp3g17600, Tp6g16470, Tp2g20760, Tp5g14500, Tp2g13880, Tp4g09520, Tp3g13650, Tp7g33660, Tp6g29800, Tp4g03800, Tp2g23980, Tp4g00190, Tp5g30240, Tp5g09060, Tp7g12860, Tp3g29340, Tp4g12330, Tp4g14960, Tp7g02760, Tp1g26720, Tp4g29480, Tp2g02130, Tp7g03810
